Pathway: Nicotinate and nicotinamide metabolism - Oncorhynchus kisutch (coho salmon)
KEGG pathway oki00760
Organism: Oncorhynchus kisutch (coho salmon) (Eukaryotes > Animals > Fishes > other Teleostei)
The steps and any description are KEGG's general ones. This genome's genes are matched to them by orthology.
Class: Metabolism > Metabolism of cofactors and vitamins

NAD biosynthesis, aspartate => quinolinate => NAD (module M00115, partly present)
Step 1: L-Aspartate => Iminoaspartate. L-Aspartate + NAD+ <=> Iminoaspartate + NADH + H+ (R07410, EC 1.4.1.21). Catalysed by aspartate dehydrogenase: aspdh (109876546). Alternatively: L-Aspartate + NADP+ <=> Iminoaspartate + NADPH + H+ (R07407, EC 1.4.1.21). Catalysed by aspartate dehydrogenase: aspdh.
Step 2: Iminoaspartate => Quinolinate. Reaction R04292. No gene is listed for this step.
Step 3: Quinolinate => Nicotinate D-ribonucleotide. Nicotinate D-ribonucleotide + Diphosphate + CO2 <=> Quinolinate + 5-Phospho-alpha-D-ribose 1-diphosphate (R03348, EC 2.4.2.19). Catalysed by nicotinate-nucleotide pyrophosphorylase (carboxylating): 109865736, 109894383.
Step 4: Nicotinate D-ribonucleotide <=> Deamino-NAD+. ATP + Nicotinate D-ribonucleotide <=> Diphosphate + Deamino-NAD+ (R03005, EC 2.7.7.1, 2.7.7.18). Catalysed by nicotinamide mononucleotide adenylyltransferase: nmnat3 (109871747), 109872394, 109875045, nmnat1 (109908036).
Step 5: Deamino-NAD+ => NAD+. ATP + Deamino-NAD+ + L-Glutamine + H2O <=> AMP + Diphosphate + NAD+ + L-Glutamate (R00257, EC 6.3.5.1). Catalysed by NAD+ synthase (glutamine-hydrolysing): nadsyn1 (109895469).

Further reactions
Nicotinate D-ribonucleotide <=> Nicotinate. Nicotinate D-ribonucleotide + Diphosphate + ADP + Orthophosphate <=> Nicotinate + 5-Phospho-alpha-D-ribose 1-diphosphate + ATP + H2O + H+ (R01724, EC 6.3.4.21). Catalysed by nicotinate phosphoribosyltransferase: naprt (109902799).
Nicotinate D-ribonucleotide => Nicotinate D-ribonucleoside. Nicotinate D-ribonucleotide + H2O <=> Nicotinate D-ribonucleoside + Orthophosphate (R03346, EC 3.1.3.5). Catalysed by 5'-nucleotidase: nt5m (109865394), 109866363, 109867263, 109868469, 109873717, 109883907, nt5c1aa (109884289), nt5c2a (109889878), 109893768, 109894946, 109896623, 109900888, 109904522; 5'-nucleotidase: nt5e (109866639), 109893981, 109900630.
Nicotinate D-ribonucleoside <=> Nicotinate. Nicotinate D-ribonucleoside + Orthophosphate <=> Nicotinate + alpha-D-Ribose 1-phosphate + H+ (R02295, EC 2.4.2.1). Catalysed by purine-nucleoside phosphorylase: 109867745, 109874780, 109882428, pnp6 (109889339), pnp4a (109894024), 109896923, pnp4b (109901962), 109906393.
Nicotinate D-ribonucleoside => Nicotinate D-ribonucleotide. Nicotinate D-ribonucleotide + ADP <=> Nicotinate D-ribonucleoside + ATP (R03347, EC 2.7.1.173). Catalysed by nicotinamide/nicotinate riboside kinase: 109874590, mibp2 (109880292), nmrk1 (109895691), 109902419.
Deamino-NAD+ => Nicotinate D-ribonucleotide. Deamino-NAD+ + H2O <=> AMP + Nicotinate D-ribonucleotide (R03004, EC 3.6.1.22, 3.6.1.9). Catalysed by ectonucleotide pyrophosphatase/phosphodiesterase family member 1/3: 109866331, enpp1 (109900576), 109907495; NAD+ diphosphatase: nudt13 (109865368), nudt12 (109884514).
NAD+ => Nicotinamide. NAD+ + H2O <=> Nicotinamide + ADP-ribose (R00102, EC 3.2.2.6). Catalysed by ADP-ribosyl cyclase 1: 109899432, 109899433; NAD(+) hydrolase SARM1: 109875613, 109905653.
Nicotinamide => 1-Methylnicotinamide. S-Adenosyl-L-methionine + Nicotinamide + H+ <=> S-Adenosyl-L-homocysteine + 1-Methylnicotinamide (R01269, EC 2.1.1.1). Catalysed by nicotinamide N-methyltransferase: zgc:64002 (109881057).
1-Methylnicotinamide => N1-Methyl-4-pyridone-5-carboxamide. 1-Methylnicotinamide + Oxygen + H2O <=> N1-Methyl-4-pyridone-5-carboxamide + Hydrogen peroxide + H+ (R04085, EC 1.2.3.1). Catalysed by aldehyde oxidase: aox6 (109890663), aox5 (109890667).
1-Methylnicotinamide => N1-Methyl-2-pyridone-5-carboxamide. 1-Methylnicotinamide + Oxygen + H2O <=> N1-Methyl-2-pyridone-5-carboxamide + Hydrogen peroxide + H+ (R08408, EC 1.2.3.1). Catalysed by aldehyde oxidase: aox6, aox5.
NAD+ => Nicotinamide D-ribonucleotide. NAD+ + H2O <=> AMP + Nicotinamide D-ribonucleotide (R00103, EC 3.6.1.22, 3.6.1.9). Catalysed by ectonucleotide pyrophosphatase/phosphodiesterase family member 1/3: 109866331, enpp1, 109907495; NAD+ diphosphatase: nudt13, nudt12.
Nicotinamide D-ribonucleotide <=> NAD+. ATP + Nicotinamide D-ribonucleotide <=> Diphosphate + NAD+ (R00137, EC 2.7.7.1, 2.7.7.18). Catalysed by nicotinamide mononucleotide adenylyltransferase: nmnat3, 109872394, 109875045, nmnat1.
NAD+ => NADP+. ATP + NAD+ <=> ADP + NADP+ (R00104, EC 2.7.1.23). Catalysed by NAD+ kinase: nadk2 (109868343), nadka (109869047), 109874506, 109908080.
NADP+ => Nicotinamide. NADP+ + Nicotinate <=> Nicotinamide + Nicotinic acid adenine dinucleotide phosphate (R00119, EC 2.4.99.20). Catalysed by ADP-ribosyl cyclase 1: 109899432, 109899433.
NAD+ => Nicotinamide. NAD+ + Histone N6-acetyl-L-lysine + H2O <=> Nicotinamide + Histone-L-lysine + O-Acetyl-ADP-ribose + H+ (R10633, EC 2.3.1.286). Catalysed by NAD-dependent protein deacetylase sirtuin 1: 109889761, 109899577; NAD-dependent protein deacetylase sirtuin 2: sirt2 (109905546); NAD-dependent protein deacetylase sirtuin 3: si:dkey-103i16.6 (109867695), 109877165, 116371138; NAD-dependent protein deacetylase/lipoamidase sirtuin 4: sirt4 (109893606); NAD-dependent protein deacetylase sirtuin 5: 109872231, sirt5 (109898100); NAD-dependent protein deacetylase sirtuin 6: sirt6 (109872346); NAD-dependent protein deacetylase sirtuin 7: sirt7 (109876256).
NAD+ => Nicotinamide. NAD+ + Protein N6-acetyl-L-lysine + H2O <=> Nicotinamide + Protein lysine + O-Acetyl-ADP-ribose + H+ (R10634, EC 2.3.1.286). Catalysed by NAD-dependent protein deacetylase sirtuin 1: 109889761, 109899577; NAD-dependent protein deacetylase sirtuin 2: sirt2; NAD-dependent protein deacetylase sirtuin 3: si:dkey-103i16.6, 109877165, 116371138; NAD-dependent protein deacetylase/lipoamidase sirtuin 4: sirt4; NAD-dependent protein deacetylase sirtuin 5: 109872231, sirt5; NAD-dependent protein deacetylase sirtuin 6: sirt6; NAD-dependent protein deacetylase sirtuin 7: sirt7.
NAD+ <=> NADP+. NADPH + NAD+ + H+ <=> NADP+ + NADH + H+ (R13176, EC 7.1.1.1). Catalysed by proton-translocating NAD(P)+ transhydrogenase: 109881718, nnt2 (109881719), nnt (109892468).
Nicotinamide D-ribonucleotide <=> Nicotinamide. Nicotinamide D-ribonucleotide + Diphosphate <=> Nicotinamide + 5-Phospho-alpha-D-ribose 1-diphosphate (R01271, EC 2.4.2.12). Catalysed by nicotinamide phosphoribosyltransferase: 109864323, 109867082, 109896755, nampt2 (109896974).
Nicotinamide D-ribonucleotide => Nicotinamide-beta-riboside. Nicotinamide D-ribonucleotide + H2O <=> Nicotinamide-beta-riboside + Orthophosphate (R02323, EC 3.1.3.5). Catalysed by 5'-nucleotidase: nt5m, 109866363, 109867263, 109868469, 109873717, 109883907, nt5c1aa, nt5c2a, 109893768, 109894946, 109896623, 109900888, 109904522; 5'-nucleotidase: nt5e, 109893981, 109900630.
Nicotinamide-beta-riboside <=> Nicotinamide. Nicotinamide-beta-riboside + Orthophosphate <=> Nicotinamide + alpha-D-Ribose 1-phosphate (R02294, EC 2.4.2.1). Catalysed by purine-nucleoside phosphorylase: 109867745, 109874780, 109882428, pnp6, pnp4a, 109896923, pnp4b, 109906393.
Nicotinamide-beta-riboside => Nicotinamide D-ribonucleotide. ATP + Nicotinamide-beta-riboside <=> ADP + Nicotinamide D-ribonucleotide (R02324, EC 2.7.1.22). Catalysed by nicotinamide/nicotinate riboside kinase: 109874590, mibp2, nmrk1, 109902419.

Compounds on the reference map, across all species
NAD+; NADP+; Pyruvate; Succinate; L-Aspartate; Glycerone phosphate; Fumarate; Nicotinamide; Propanoate; Succinate semialdehyde; Nicotinate; 4-Aminobutanoate; Nicotinamide D-ribonucleotide; Nicotine; Deamino-NAD+; 2,3-Dimethylmaleate; 6-Hydroxynicotinate; (S)-6-Hydroxynicotine; 2,5-Dihydroxypyridine; Nicotinate D-ribonucleotide; 6-Hydroxypseudooxynicotine; Maleic acid; Maleamate; Methylitaconate; 1-Methylnicotinamide; 2-Methyleneglutarate; (R)-6-Hydroxynicotine; 2,6-Dihydroxypyridine; Nicotinamide-beta-riboside; 2,3,6-Trihydroxypyridine; (2R,3S)-2,3-Dimethylmalate; Quinolinate; 6-Oxo-1,4,5,6-tetrahydronicotinate; Nicotinurate; Iminoaspartate; Nicotinate D-ribonucleoside; N1-Methyl-2-pyridone-5-carboxamide; N1-Methyl-4-pyridone-5-carboxamide; 1-Methylpyrrolinium; 2,6-Dihydroxynicotinate; 2,6-Dihydroxypseudooxynicotine; 4-Methylaminobutyrate; 2,6-Dihydroxy-N-methylmyosmine; Blue pigment; 2-Formylglutarate; (R)-Nicotine; (S)-2-(Hydroxymethyl)glutarate; N-Formylmaleamic acid; 4-Oxo-1-(3-pyridyl)-1-butanone; 3-Succinoylpyridine; 6-Hydroxy-3-succinoylpyridine; Pseudooxynicotine; 3,3'-Bipyridine-2,2',5,5',6,6'-hexol; N-Methylmyosmine; 5-(6-Hydroxypyridin-3-yl)-1-methyl-3,4-dihydro-2H-pyrrol-1-ium

Modules complete in this genome
NAD biosynthesis, tryptophan => quinolinate => NAD (M00912)

Related pathways
Citrate cycle (TCA cycle); Alanine, aspartate and glutamate metabolism; Tryptophan metabolism; Pyruvate metabolism; C5-Branched dibasic acid metabolism
